# 2-Oxoglutarate Decarboxylation to Succinyl-CoA (PW336857)

Organism: Halococcus morrhuae DSM 1307
Category: Metabolic
Propagated by homology from PW002108

## Compounds and other labels in the diagram
a [2-oxoglutarate dehydrogenase E2 protein] N6-dihydrolipoyl-L-lysine; a [2-oxoglutarate dehydrogenase E2 protein] N6-lipoyl-L-lysine; a [2-oxoglutarate dehydrogenase E2 protein] N6-S-succinyldihydrolipoyl-L-lysine; Carbon dioxide; Coenzyme A; Hydrogen Ion; NAD; NADH; Oxoglutaric acid; Succinyl-CoA

## Description
2-oxoglutarate dehydrogenase complex is consisted of oxoglutarate decarboxylase, dihydrolipoyl succinyltransferase and dihydrolipoyl dehydrogenase), which is a rate-limiting enzyme of the citric acid cycle (TCA cycle) in prokaryote. The reaction that catalyzed by 2-oxoglutarate dehydrogenase complex can be generalized as 2-oxoglutarate + coenzyme A + NAD+ → succinyl-CoA + CO2 + NADH. During the OGDHC reaction cycle, 2-oxoglutarate is bound and decarboxylated by E1(o), a thiamin-diphosphate cofactor containing enzyme. The succinyl group is transferred to the lipoyl domain of E2(o) where it is carried to the active site and transferred to coenzyme A, forming succinyl-CoA. During this transfer the lipoyl group is reduced to dihydrolipoyl. The succinyl-CoA is released and the lipoyl domain of E2(o) is oxidized by E3 via transfer of protons to NAD, forming NADH and regenerating the lipoyl group back to lipoyllysine for another cycle. Under aerobic growth conditions the OGDHC not only catalyzes a key reaction in the TCA cycle, it also provides succinyl-CoA for methionine and lysine biosynthesis, the latter pathway also leading to peptidoglycan biosynthesis. The synthesis of the OGDHC is repressed by anaerobiosis and is also subject to glucose repression. It is induced by aerobic growth on acetate. (EcoCyc)